Phospholipid metabolism in Alteribacter lacisalsi

Class: Lipid metabolism. Proteins placed by automatic annotation (unreviewed entries).

Member: acyl phosphate:glycerol-3-phosphate acyltransferase (EC 2.3.1.275). Genes: plsY (CR205_07550, A0A2W0HBC3)
  an acyl phosphate + sn-glycerol 3-phosphate = a 1-acyl-sn-glycero-3-phosphate + phosphate [RHEA:34075]
Member: phosphate acyltransferase (EC 2.3.1.274). Genes: plsX (CR205_05145, A0A2W0H7Y1)
  a fatty acyl-[ACP] + phosphate = an acyl phosphate + holo-[ACP] [RHEA:42292]
